Protein biosynthesis > organelle machinery > plastidial ribosome > small ribosomal subunit proteome > component psRPS15
Aegilops tauschii, MapMan bin assignment (PLAZA 5.0)

Identifier: 17.7.2.2.15
Parent bin: Protein biosynthesis > organelle machinery > plastidial ribosome > small ribosomal subunit proteome

Genes assigned to this bin (11):
AET0Gv20044200, AET0Gv20045800, AET0Gv20051300, AET0Gv20078400, AET2Gv21089700, AET3Gv20156000, AET3Gv20393000, AET3Gv21147900, AET4Gv20700100, AET5Gv20236000, AET5Gv20254000
